EMBL GEMs Melghirimyces thermohalophilus DSM 45514: Fatty acid activation
Organism: Melghirimyces thermohalophilus DSM 45514
3 reactions and 5 genes.
The model file names no subsystems; reactions are grouped by the subsystem or pathway that their identifiers have in BiGG, VMH, KEGG or MetaCyc, so a group may be only a fragment of its pathway.

- ATP + CoA + Hexadecanoate (n-C16:0) → AMP + Palmitoyl-CoA (n-C16:0CoA) + Diphosphate in the cytosol. Fatty acid  CoA ligase  hexadecanoate (EC 6.2.1.3), encoded by WP_091566761.1 or WP_091570041.1 or WP_091570176.1 or WP_091571251.1 or WP_091573062.1.
- ATP + CoA + Hexadecenoate (n-C16:1) → AMP + Hexadecenoyl-CoA (n-C16:1CoA) + Diphosphate in the cytosol. Fatty acid  CoA ligase  hexadecenoate, encoded by WP_091570041.1 or WP_091571251.1 or WP_091573062.1.
- ATP + CoA + Octadecenoate (n-C18:1) → AMP + Octadecenoyl-CoA (n-C18:1CoA) + Diphosphate in the cytosol. Fatty acid  CoA ligase  octadecenoate, encoded by WP_091570041.1 or WP_091571251.1 or WP_091573062.1.